# Mycolic acid biosynthesis - Rubrobacter xylanophilus
KEGG pathway rxy00074
Organism: Rubrobacter xylanophilus (Prokaryotes > Bacteria > Actinomycetota > Rubrobacter)
Projected from a reference pathway through KEGG orthologs, so not all of it need apply to this organism.
Class: Metabolism > Lipid metabolism

Mycolic acids are alpha-alkyl, beta-hydroxy long-chain fatty acids, which are essential components of the cell walls of mycobacteria and related bacteria such as Nocardia and Rhodococcus. The structures of mycolic acids are composed of a meromycolic chain and an alpha-branch. Functional groups and carbon chain lengths vary depending on the genus, species and strain levels of bacteria. Corynebacteria also synthesize mycolic acids, called corynomycolic acids, which are shorter and less modified than mycobacterial mycolic acids. In mycobacteria, the biosynthetic pathway starts with de novo synthesis and elongation of fatty acids by FAS I and FAS II, respectively. FAS II products undergo further elongation, desaturation and modification to produce meromycolic acids, while carboxylation of very-long-chain acyl-CoA further elongated by FAS I yields carboxyacyl-CoA (alpha-branch). Mycolic beta-ketoester formed by condensation of the activated meromycolic chain and the carboxylated acyl chain, upon reduction, leads to the mature mycolate, TMM (trehalose monomycolate). Mycolyltransferase (Ag85) then catalyzes the transfer of a mycolate from TMM to the cell wall arabinogalactan and to other TMMs to form mAGP and TDM (trehalose dimycolate), respectively.

## Reactions
  Acetyl-CoA => Malonyl-CoA. ATP + Acetyl-CoA + HCO3- <=> ADP + Orthophosphate + Malonyl-CoA (R00742, EC 6.4.1.2). Catalysed by acetyl-CoA/propionyl-CoA/long-chain acyl-CoA carboxylase, biotin carboxylase, biotin carboxyl carrier protein: Rxyl_2464.
  Malonyl-CoA + Acyl-carrier protein => Malonyl-[acyl-carrier protein]. Malonyl-CoA + Acyl-carrier protein <=> CoA + Malonyl-[acyl-carrier protein] (R01626, EC 2.3.1.39). Catalysed by [acyl-carrier-protein] S-malonyltransferase: Rxyl_1379, Rxyl_3058.
  Long-chain trans-2-enoyl-[acyl-carrier protein] => Long-chain acyl-[acyl-carrier protein]. Long-chain acyl-[acyl-carrier protein] + NAD+ <=> Long-chain trans-2-enoyl-[acyl-carrier protein] + NADH + H+ (R13261, EC 1.3.1.118). Catalysed by meromycolic acid enoyl-[acyl-carrier protein] reductase: Rxyl_0853.
  Very-long-chain trans-2-enoyl-[acyl-carrier protein] => Very-long-chain acyl-[acyl-carrier protein]. Very-long-chain acyl-[acyl-carrier protein] + NAD+ <=> Very-long-chain trans-2-enoyl-[acyl-carrier protein] + NADH + H+ (R13265, EC 1.3.1.118). Catalysed by meromycolic acid enoyl-[acyl-carrier protein] reductase: Rxyl_0853.
  Ultra-long-chain mono-unsaturated trans-2-enoyl-[acyl-carrier protein] => Ultra-long-chain mono-unsaturated acyl-[acyl-carrier protein]. Ultra-long-chain mono-unsaturated acyl-[acyl-carrier protein] + NAD+ <=> Ultra-long-chain mono-unsaturated trans-2-enoyl-[acyl-carrier protein] + NADH + H+ (R13269, EC 1.3.1.118). Catalysed by meromycolic acid enoyl-[acyl-carrier protein] reductase: Rxyl_0853.
  Ultra-long-chain di-unsaturated trans-2-enoyl-[acyl-carrier protein] => Ultra-long-chain di-unsaturated acyl-[acyl-carrier protein]. Ultra-long-chain di-unsaturated acyl-[acyl-carrier protein] + NAD+ <=> Ultra-long-chain di-unsaturated trans-2-enoyl-[acyl-carrier protein] + NADH + H+ (R13273, EC 1.3.1.118). Catalysed by meromycolic acid enoyl-[acyl-carrier protein] reductase: Rxyl_0853.
  Very-long-chain acyl-CoA => Very-long-chain alpha-carboxyacyl-CoA. ATP + Very-long-chain acyl-CoA + HCO3- <=> ADP + Orthophosphate + Very-long-chain alpha-carboxyacyl-CoA (R13256, EC 6.4.1.-). Catalysed by acetyl-CoA/propionyl-CoA/long-chain acyl-CoA carboxylase, biotin carboxylase, biotin carboxyl carrier protein: Rxyl_2464.
  Apo-[acyl-carrier protein] => Acyl-carrier protein. CoA + Apo-[acyl-carrier protein] <=> Adenosine 3',5'-bisphosphate + Acyl-carrier protein (R01625, EC 2.7.8.7). Catalysed by holo-[acyl-carrier protein] synthase: Rxyl_0801.

## Other genes on the map
  Rxyl_1382: acyl carrier protein [K02078]
